phytol salvage pathway

Organism: Zea mays CML322
Source: MaizeGDB_E2P2_CML322 E2P2 pathway table (computationally predicted pathway/genome database)

Identifier: PWY-5107
Synonyms: phytyl-PP biosynthesis (from phytol); phytyl-diphosphate biosynthesis (from phytol)
Pathway class: Diterpenoid Biosynthesis
Linked pathways: phytyl diphosphate -> vitamin E biosynthesis (tocopherols) -> phylloquinol biosynthesis; phytol -> chlorophyll a degradation I
Evidence in the reference record: experimental
References: PMID 16306049, 16361393

Summary (from the reference record of this pathway):
General Information: During senescence chlorophyll is degraded by chlorophyllase. This results in the release of large amounts of chlorophyllide and phytol. Although the degradation pathway of chlorophyllide (see chlorophyll a degradation I) has been the subject of a number of studies, the fate of phytol is not so clear. It has been shown that chlorophyll degradation is linked to vitamin E biosynthesis (tocopherols) during senescence, prompting the hypothesis that phytol released from chlorophyll might be channeled into tocopherol synthesis via a salvage pathway. This view was further supported by the phenotype of the Arabidopsis phytol kinase mutant vte5-1. Blocking the first step of phytol salvage, the mutant seed tocopherol levels were reduced to 20% of the wild type[PMID 16361393]. Feeding experiments of Arabidopsis seedlings with radioactive phytol have indeed shown that, besides chlorophyll, free phytol is incorporated into tocopherol and a variety of undefined lipid esters [PMID 16306049]. Moreover, although it is unlikely that large amounts of phytol released from chlorophyll degradation be incorporated into phylloquinone, this compound was nevertheless identified as a product of phytol recycling along with the other lipid esters [PMID 16306049]. Enzymatic steps: Although both enzyme activities required for this pathway (phytol kinase and phytyl-P kinase activities) have been detected in plants, only the enzymes catalyzing the phytol kinase reaction has been isolated: a mutant involved in tocopherol biosynthesis in Arabidopsis (vte5-1) has been shown to be affected in phytyl-P formation. The gene affected by the mutation was subsequently shown to encode a protein with phytol kinase activity when heterologously expressed in E. coli[PMID 16361393].

Reactions in order:
1. phytol + CTP => H+ + phytyl monophosphate + CDP (EC 2.7.1.182; RXN-7683)
   enzyme: phytol kinase, encoded by Zm00025ab068440
2. phytyl monophosphate + a nucleoside triphosphate => phytyl diphosphate + a nucleoside diphosphate (EC 2.7.4; RXN-7763)
   no enzyme is linked to this step in the database

Genes (1): Zm00025ab068440
